# Chlorocyclohexane and chlorobenzene degradation - Rhodoferax lithotrophicus
KEGG pathway rlh00361
Organism: Rhodoferax lithotrophicus (Prokaryotes > Bacteria > Betaproteobacteria > Rhodoferax)
Projected from a reference pathway through KEGG orthologs, so not all of it need apply to this organism.
Only part of this genome's gene assignments is listed here.
Class: Metabolism > Xenobiotics biodegradation and metabolism

Reactions:
  2,5-Dichloro-carboxymethylenebut-2-en-4-olide => 2,5-Dichloro-4-oxohex-2-enedioate. 2,5-Dichloro-carboxymethylenebut-2-en-4-olide + H2O <=> 2,5-Dichloro-4-oxohex-2-enedioate (R06835, EC 3.1.1.45). Catalysed by carboxymethylenebutenolidase: MIZ03_3690.
  cis-2-Chloro-4-carboxymethylenebut-2-en-1,4-olide => 2-Chloromaleylacetate. cis-2-Chloro-4-carboxymethylenebut-2-en-1,4-olide + H2O <=> 2-Chloromaleylacetate (R05511, EC 3.1.1.45). Catalysed by carboxymethylenebutenolidase: MIZ03_3690.
  trans-4-Carboxymethylenebut-2-en-4-olide => 2-Maleylacetate. trans-4-Carboxymethylenebut-2-en-4-olide + H2O <=> 2-Maleylacetate (R06838, EC 3.1.1.45). Catalysed by carboxymethylenebutenolidase: MIZ03_3690.
  cis-4-Carboxymethylenebut-2-en-4-olide => 2-Maleylacetate. cis-4-Carboxymethylenebut-2-en-4-olide + H2O <=> 2-Maleylacetate (R03893, EC 3.1.1.45). Catalysed by carboxymethylenebutenolidase: MIZ03_3690.
  Protoanemonin => cis-Acetylacrylate. Protoanemonin + H2O <=> cis-Acetylacrylate (R05510, EC 3.1.1.45). Catalysed by carboxymethylenebutenolidase: MIZ03_3690.
  4-Chlorocatechol => 5-Chloro-2-hydroxymuconic semialdehyde. 4-Chlorocatechol + Oxygen <=> 5-Chloro-2-hydroxymuconic semialdehyde (R05406, EC 1.13.11.2). Catalysed by catechol 2,3-dioxygenase: MIZ03_1018.
  2,3,5-Trichlorodienelactone => 2,3,5-Trichloromaleylacetate. 2,3,5-Trichlorodienelactone + H2O <=> 2,3,5-Trichloromaleylacetate (R09136, EC 3.1.1.45). Catalysed by carboxymethylenebutenolidase: MIZ03_3690.
